Glycerophospholipid metabolism in Clostridium saudiense JCC (part 1 of 2)
Subsystem of AGORA2 Clostridium saudiense JCC, a genome-scale metabolic model of Clostridium saudiense JCC, version 2.01. It holds 176 reactions and 26 genes.

1. 14-methyl-hexa-decanoyl-ACP[acyl-carrier-protein] transferase (AIHPDCOATA), EC 2.3.1.180
   14-methyl-hexa-decanoyl-ACP + CoA <-> acyl carrier protein + fa12coa,Anteiso-C17:0 CoA Anteisoheptadecanoyl-CoA  (cytosol)
   Genes: Clostridium_saudiense_JCC.RAST.CDS.2540
   MetaNetX MNXR53361

2. 2-methylbutanoyl-CoA[acyl-carrier-protein] transferase (2MBCOATA), EC 2.3.1.180
   2-methylbutanoyl-CoA(4-) + acyl carrier protein <-> 2-methylbutanoyl-ACP,2-methylbutyryl-ACP + CoA  (cytosol)
   Genes: Clostridium_saudiense_JCC.RAST.CDS.2540
   MetaNetX MNXR53357

3. 12-methyl-tetra-decanoyl-ACP[acyl-carrier-protein] transferase (AIPDCOATA), EC 2.3.1.180
   12-methyl-tetra-decanoyl-ACP + CoA <-> acyl carrier protein + fa4coa,Anteiso-C15:0 CoA Anteisopentadecanoyl-CoA  (cytosol)
   Genes: Clostridium_saudiense_JCC.RAST.CDS.2540
   MetaNetX MNXR53360

4. 2-methylpropionyl-CoA[acyl-carrier-protein] transferase (IBCOATA), EC 2.3.1.180
   acyl carrier protein + isobutyryl-CoA(4-) <-> 2-methylpropionyl-ACP,isobutyryl-ACP + CoA  (cytosol)
   Genes: Clostridium_saudiense_JCC.RAST.CDS.2540
   MetaNetX MNXR53359

5. 14-methyl-pentadecanoyl-ACP[acyl-carrier-protein] transferase (IHDCOATA), EC 2.3.1.180
   14-methyl-pentadecanoyl-ACP + CoA <-> acyl carrier protein + fa6coa,Iso-C16:0 CoA Isohexadecanoyl-CoA  (cytosol)
   Genes: Clostridium_saudiense_JCC.RAST.CDS.2540
   MetaNetX MNXR53365

6. 15-methyl-hexa-decanoyl-ACP[acyl-carrier-protein] transferase (IHPDCOATA), EC 2.3.1.180
   15-methyl-hexa-decanoyl-ACP + CoA <-> acyl carrier protein + fa11coa, Iso-C17:0 CoA Isoheptadecanoyl-CoA  (cytosol)
   Genes: Clostridium_saudiense_JCC.RAST.CDS.2540
   MetaNetX MNXR53363

7. 13-methyl-tetra-decanoyl-ACP[acyl-carrier-protein] transferase (IPDCOATA), EC 2.3.1.180
   13-methyl-tetra-decanoyl-ACP + CoA <-> acyl carrier protein + fa3coa,Iso-C15:0 CoA Isopentadecanoyl-CoA  (cytosol)
   Genes: Clostridium_saudiense_JCC.RAST.CDS.2540
   MetaNetX MNXR53362

8. 12-methyl-tridecanoyl-ACP[acyl-carrier-protein] transferase (ITDCOATA), EC 2.3.1.180
   12-methyl-tridecanoyl-ACP + CoA <-> acyl carrier protein + fa1coa,Iso-C14:0 CoA Isotetradecanoyl-CoA  (cytosol)
   Genes: Clostridium_saudiense_JCC.RAST.CDS.2540
   MetaNetX MNXR53364

9. 3-methylbutanoyl-CoA[acyl-carrier-protein] transferase (IVCOATA), EC 2.3.1.180
   acyl carrier protein + Isovaleryl-CoA <-> 3-methylbutanoyl-ACP,isovaleryl-ACP + CoA  (cytosol)
   Genes: Clostridium_saudiense_JCC.RAST.CDS.2540
   MetaNetX MNXR53358

10. hexadecanoyl-ACP[acyl-carrier-protein] transferase (PMTCOATA), EC 2.3.1.180
   CoA + Palmitoyl-ACP (n-C16:0ACP) <-> acyl carrier protein + Palmitoyl-CoA (n-C16:0CoA)  (cytosol)
   Genes: Clostridium_saudiense_JCC.RAST.CDS.2540
   MetaNetX MNXR78083

11. stearyl-ACP[acyl-carrier-protein] transferase (STCOATA), EC 2.3.1.180
   CoA + Octadecanoyl-ACP (n-C18:0ACP) <-> acyl carrier protein + Stearoyl-CoA (n-C18:0CoA)  (cytosol)
   Genes: Clostridium_saudiense_JCC.RAST.CDS.2540
   MetaNetX MNXR53368

12. tetradecanoyl-ACP[acyl-carrier-protein] transferase (TDCOATA), EC 2.3.1.180
   CoA + Myristoyl-ACP (n-C14:0ACP) <-> acyl carrier protein + Tetradecanoyl-CoA (n-C14:0CoA)  (cytosol)
   Genes: Clostridium_saudiense_JCC.RAST.CDS.2540
   MetaNetX MNXR53366

13. myristoyl-1-acylglycerol-3-phosphate O-acyltransferase (ACOAAGPAT140), EC 2.3.1.51
   1-tetradecanoyl-sn-glycerol 3-phosphate + Tetradecanoyl-CoA (n-C14:0CoA) -> CoA + 1,2-ditetradecanoyl-sn-glycerol 3-phosphate  (cytosol)
   Genes: Clostridium_saudiense_JCC.RAST.CDS.1497 or Clostridium_saudiense_JCC.RAST.CDS.728 or Clostridium_saudiense_JCC.RAST.CDS.1879
   MetaNetX MNXR94333

14. CDP-diacylglycerol synthetase (n-C14:0) (DASYN140), EC 2.7.7.41
   CTP + H+ + 1,2-ditetradecanoyl-sn-glycerol 3-phosphate -> CDP-1,2-ditetradecanoylglycerol + Diphosphate  (cytosol)
   Genes: Clostridium_saudiense_JCC.RAST.CDS.1203
   MetaNetX MNXR82152

15. Phosphatidylglycerol synthase (n-C14:0) (PGSA140), EC 2.7.8.5
   CDP-1,2-ditetradecanoylglycerol + Glycerol 3-phosphate -> CMP + H+ + Phosphatidylglycerophosphate (ditetradecanoyl, n-C14:0)  (cytosol)
   Genes: Clostridium_saudiense_JCC.RAST.CDS.1948
   MetaNetX MNXR69693

16. Phosphatidylserine syntase (n-C14:0) (PSSA140), EC 2.7.8.8
   CDP-1,2-ditetradecanoylglycerol + L-serine -> CMP + H+ + phosphatidylserine (ditetradecanoyl, n-C14:0)  (cytosol)
   Genes: Clostridium_saudiense_JCC.RAST.CDS.1886
   MetaNetX MNXR69813

17. Phosphatidylserine decarboxylase (n-C14:0) (PSD140), EC 4.1.1.65
   H+ + phosphatidylserine (ditetradecanoyl, n-C14:0) -> CO2 + phosphatidylethanolamine (ditetradecanoyl, n-C14:0)  (cytosol)
   Genes: Clostridium_saudiense_JCC.RAST.CDS.2828
   MetaNetX MNXR69802

18. stearoyl-1-acylglycerol-3-phosphate O-acyltransferase (ACOAAGPAT180), EC 2.3.1.51
   1-octadecanoyl-sn-glycerol 3-phosphate + Stearoyl-CoA (n-C18:0CoA) -> CoA + 1,2-dioctadecanoyl-sn-glycerol 3-phosphate  (cytosol)
   Genes: Clostridium_saudiense_JCC.RAST.CDS.1497 or Clostridium_saudiense_JCC.RAST.CDS.728 or Clostridium_saudiense_JCC.RAST.CDS.1879
   MetaNetX MNXR94334

19. CDP-diacylglycerol synthetase (n-C18:0) (DASYN180), EC 2.7.7.41
   CTP + H+ + 1,2-dioctadecanoyl-sn-glycerol 3-phosphate -> CDP-1,2-dioctadecanoylglycerol + Diphosphate  (cytosol)
   Genes: Clostridium_saudiense_JCC.RAST.CDS.1203
   MetaNetX MNXR82154

20. Phosphatidylglycerol synthase (n-C18:0) (PGSA180), EC 2.7.8.5
   CDP-1,2-dioctadecanoylglycerol + Glycerol 3-phosphate -> CMP + H+ + Phosphatidylglycerophosphate (dioctadecanoyl, n-C18:0)  (cytosol)
   Genes: Clostridium_saudiense_JCC.RAST.CDS.1948
   MetaNetX MNXR69698

21. phosphatidylglycerol phosphate phosphatase (n-C18:0) (PGPP180), EC 3.1.3.27
   H2O + Phosphatidylglycerophosphate (dioctadecanoyl, n-C18:0) -> Phosphatidylglycerol (dioctadecanoyl, n-C18:0) + phosphate  (cytosol)
   MetaNetX MNXR69686

22. stearoyl-cardiolipin synthase (CLPNS180), EC 2.7.8.-
   2 Phosphatidylglycerol (dioctadecanoyl, n-C18:0) <-> cardiolipin (tetraoctadecanoyl, n-C18:0) + Glycerol  (cytosol)
   Genes: Clostridium_saudiense_JCC.RAST.CDS.3177 or Clostridium_saudiense_JCC.RAST.CDS.1922 or Clostridium_saudiense_JCC.RAST.CDS.2411
   MetaNetX MNXR80555

23. myristoyl-cardiolipin synthase (CLPNS140), EC 2.7.8.-
   2 Phosphatidylglycerol (ditetradecanoyl, n-C14:0) <-> cardiolipin (tetratetradecanoyl, n-C14:0) + Glycerol  (cytosol)
   Genes: Clostridium_saudiense_JCC.RAST.CDS.1922 or Clostridium_saudiense_JCC.RAST.CDS.3177 or Clostridium_saudiense_JCC.RAST.CDS.2411
   MetaNetX MNXR94338

24. palmitoyl-cardiolipin synthase (CLPNS160), EC 2.7.8.-
   2 Phosphatidylglycerol (dihexadecanoyl, n-C16:0) <-> cardiolipin (tetrahexadecanoyl, n-C16:0) + Glycerol  (cytosol)
   Genes: Clostridium_saudiense_JCC.RAST.CDS.2411 or Clostridium_saudiense_JCC.RAST.CDS.1922 or Clostridium_saudiense_JCC.RAST.CDS.3177
   MetaNetX MNXR80553

25. anteisopentadecanoyl-cardiolipin synthase (CLPNSAI15), EC 2.7.8.-
   2 Phosphatidylglycerol (12-methyl-tetradecanoyl, anteiso-C15) <-> cardiolipin (12-methyl-tetradecanoyl, anteiso-C15) + Glycerol  (cytosol)
   Genes: Clostridium_saudiense_JCC.RAST.CDS.2411 or Clostridium_saudiense_JCC.RAST.CDS.1922 or Clostridium_saudiense_JCC.RAST.CDS.3177
   MetaNetX MNXR80560

26. anteisoheptadecanoyl-cardiolipin synthase (CLPNSAI17), EC 2.7.8.-
   2 Phosphatidylglycerol (14-methyl-hexadecanoyl, anteiso-C17) <-> cardiolipin (14-methyl-hexadecanoyl, anteiso-C17) + Glycerol  (cytosol)
   Genes: Clostridium_saudiense_JCC.RAST.CDS.2411 or Clostridium_saudiense_JCC.RAST.CDS.1922 or Clostridium_saudiense_JCC.RAST.CDS.3177
   MetaNetX MNXR80557

27. isotetradecanoyl-cardiolipin synthase (CLPNSI14), EC 2.7.8.-
   2 Phosphatidylglycerol (12-methyltridecanoyl, iso-C14) <-> cardiolipin (12-methyl-tridecanoyl, iso-C14) + Glycerol  (cytosol)
   Genes: Clostridium_saudiense_JCC.RAST.CDS.1922 or Clostridium_saudiense_JCC.RAST.CDS.3177 or Clostridium_saudiense_JCC.RAST.CDS.2411
   MetaNetX MNXR80558

28. isopentadecanoyl-cardiolipin synthase (CLPNSI15), EC 2.7.8.-
   2 Phosphatidylglycerol (13-methyltetradecanoyl, iso-C15) <-> cardiolipin (13-methyl-tetradecanoyl, iso-C15) + Glycerol  (cytosol)
   Genes: Clostridium_saudiense_JCC.RAST.CDS.3177 or Clostridium_saudiense_JCC.RAST.CDS.1922 or Clostridium_saudiense_JCC.RAST.CDS.2411
   MetaNetX MNXR80559

29. isohexadecanoyl-cardiolipin synthase (CLPNSI16), EC 2.7.8.-
   2 Phosphatidylglycerol (14-methylpentadecanoyl, iso-C16) <-> cardiolipin (14-methyl-pentadecanoyl, iso-C16) + Glycerol  (cytosol)
   Genes: Clostridium_saudiense_JCC.RAST.CDS.1922 or Clostridium_saudiense_JCC.RAST.CDS.3177 or Clostridium_saudiense_JCC.RAST.CDS.2411
   MetaNetX MNXR80561

30. isoheptadecanoyl-cardiolipin synthase (CLPNSI17), EC 2.7.8.-
   2 Phosphatidylglycerol (15-methyl-hexadecanoyl, iso-C17) <-> cardiolipin (15-methyl-hexadecanoyl, iso-C17) + Glycerol  (cytosol)
   Genes: Clostridium_saudiense_JCC.RAST.CDS.2411 or Clostridium_saudiense_JCC.RAST.CDS.1922 or Clostridium_saudiense_JCC.RAST.CDS.3177
   MetaNetX MNXR80556

31. Glycerol dehydrogenase (GLYCDx), EC 1.1.1.6
   Glycerol + NAD+ -> glycerone + H+ + NADH  (cytosol)
   Genes: Clostridium_saudiense_JCC.RAST.CDS.2104 or Clostridium_saudiense_JCC.RAST.CDS.1417
   MetaNetX MNXR69172

32. Glycerol Kinase (GLYK), EC 2.7.1.30
   ATP + Glycerol -> ADP + Glycerol 3-phosphate + H+  (cytosol)
   Genes: Clostridium_saudiense_JCC.RAST.CDS.2867
   Rhea 21647; KEGG R00847; MetaNetX MNXR100348

33. glycerol-3-phosphate acyltransferase (C12:0) (G3PAT120), EC 2.3.1.15
   Dodecanoyl-ACP (n-C12:0ACP) + Glycerol 3-phosphate -> 1-acyl-sn-glycerol 3-phosphate(2-) + acyl carrier protein  (cytosol)
   Genes: Clostridium_saudiense_JCC.RAST.CDS.1318 and Clostridium_saudiense_JCC.RAST.CDS.156
   MetaNetX MNXR55513

34. 1-tetradecanoyl-sn-glycerol 3-phosphate O-acyltransferase (n-C12:0) (AGPAT120), EC 2.3.1.51
   1-acyl-sn-glycerol 3-phosphate(2-) + Dodecanoyl-ACP (n-C12:0ACP) -> acyl carrier protein + 1,2-didodecanoyl-sn-glycerol 3-phosphate  (cytosol)
   Genes: Clostridium_saudiense_JCC.RAST.CDS.728 or Clostridium_saudiense_JCC.RAST.CDS.1879 or Clostridium_saudiense_JCC.RAST.CDS.1497
   MetaNetX MNXR68311

35. CDP-diacylglycerol synthetase (n-C12:0) (DASYN120), EC 2.7.7.41
   CTP + H+ + 1,2-didodecanoyl-sn-glycerol 3-phosphate -> CDP-1,2-didodecanoylglycerol + Diphosphate  (cytosol)
   Genes: Clostridium_saudiense_JCC.RAST.CDS.1203
   MetaNetX MNXR68647

36. Phosphatidylglycerol synthase (n-C12:0) (PGSA120), EC 2.7.8.5
   CDP-1,2-didodecanoylglycerol + Glycerol 3-phosphate -> CMP + H+ + Phosphatidylglycerophosphate (didodecanoyl, n-C12:0)  (cytosol)
   Genes: Clostridium_saudiense_JCC.RAST.CDS.1948
   MetaNetX MNXR69692

37. Phosphatidylserine syntase (n-C12:0) (PSSA120), EC 2.7.8.8
   CDP-1,2-didodecanoylglycerol + L-serine -> CMP + H+ + phosphatidylserine (didodecanoyl, n-C12:0)  (cytosol)
   Genes: Clostridium_saudiense_JCC.RAST.CDS.1886
   MetaNetX MNXR69812

38. Phosphatidylserine decarboxylase (n-C12:0) (PSD120), EC 4.1.1.65
   H+ + phosphatidylserine (didodecanoyl, n-C12:0) -> CO2 + phosphatidylethanolamine (didodecanoyl, n-C12:0)  (cytosol)
   Genes: Clostridium_saudiense_JCC.RAST.CDS.2828
   MetaNetX MNXR84034

39. Lysophospholipase L1 (2-acylglycerophosphotidate, n-C12:0) (LPLIPAL1A120), EC 3.1.1.5
   1-acyl-sn-glycerol 3-phosphate(2-) + H2O -> laurate + Glycerol 3-phosphate + H+  (cytosol)
   Genes: Clostridium_saudiense_JCC.RAST.CDS.952 or Clostridium_saudiense_JCC.RAST.CDS.708
   MetaNetX MNXR3269

40. glycerol-3-phosphate acyltransferase (C14:0) (G3PAT140), EC 2.3.1.15
   Glycerol 3-phosphate + Myristoyl-ACP (n-C14:0ACP) -> 1-tetradecanoyl-sn-glycerol 3-phosphate + acyl carrier protein  (cytosol)
   Genes: Clostridium_saudiense_JCC.RAST.CDS.1318 and Clostridium_saudiense_JCC.RAST.CDS.156
   MetaNetX MNXR69065

41. 1-tetradecanoyl-sn-glycerol 3-phosphate O-acyltransferase (n-C14:0) (AGPAT140), EC 2.3.1.51
   1-tetradecanoyl-sn-glycerol 3-phosphate + Myristoyl-ACP (n-C14:0ACP) -> acyl carrier protein + 1,2-ditetradecanoyl-sn-glycerol 3-phosphate  (cytosol)
   Genes: Clostridium_saudiense_JCC.RAST.CDS.728 or Clostridium_saudiense_JCC.RAST.CDS.1879 or Clostridium_saudiense_JCC.RAST.CDS.1497
   MetaNetX MNXR81582

42. Lysophospholipase L1 (2-acylglycerophosphotidate, n-C14:0) (LPLIPAL1A140), EC 3.1.1.5
   1-tetradecanoyl-sn-glycerol 3-phosphate + H2O -> Glycerol 3-phosphate + H+ + tetradecanoate (n-C14:0)  (cytosol)
   Genes: Clostridium_saudiense_JCC.RAST.CDS.952 or Clostridium_saudiense_JCC.RAST.CDS.708
   MetaNetX MNXR3270

43. glycerol-3-phosphate acyltransferase (C14:1) (G3PAT141), EC 2.3.1.15
   Glycerol 3-phosphate + cis-tetradec-7-enoyl-[acyl-carrier protein] (n-C14:1) -> 1-tetradec-7-enoyl-sn-glycerol 3-phosphate + acyl carrier protein  (cytosol)
   Genes: Clostridium_saudiense_JCC.RAST.CDS.1318 and Clostridium_saudiense_JCC.RAST.CDS.156
   MetaNetX MNXR69066

44. 1-tetradec-7-enoyl-sn-glycerol 3-phosphate O-acyltransferase (n-C14:1) (AGPAT141), EC 2.3.1.51
   1-tetradec-7-enoyl-sn-glycerol 3-phosphate + cis-tetradec-7-enoyl-[acyl-carrier protein] (n-C14:1) -> acyl carrier protein + 1,2-ditetradec-7-enoyl-sn-glycerol 3-phosphate  (cytosol)
   Genes: Clostridium_saudiense_JCC.RAST.CDS.1497 or Clostridium_saudiense_JCC.RAST.CDS.728 or Clostridium_saudiense_JCC.RAST.CDS.1879
   MetaNetX MNXR68313

45. CDP-diacylglycerol synthetase (n-C14:1) (DASYN141), EC 2.7.7.41
   CTP + H+ + 1,2-ditetradec-7-enoyl-sn-glycerol 3-phosphate -> CDP-1,2-ditetradec-7-enoylglycerol + Diphosphate  (cytosol)
   Genes: Clostridium_saudiense_JCC.RAST.CDS.1203
   MetaNetX MNXR68649

46. Phosphatidylglycerol synthase (n-C14:1) (PGSA141), EC 2.7.8.5
   CDP-1,2-ditetradec-7-enoylglycerol + Glycerol 3-phosphate -> CMP + H+ + Phosphatidylglycerophosphate (ditetradec-7-enoyl, n-C14:1)  (cytosol)
   Genes: Clostridium_saudiense_JCC.RAST.CDS.1948
   MetaNetX MNXR69694

47. Phosphatidylserine syntase (n-C14:1) (PSSA141), EC 2.7.8.8
   CDP-1,2-ditetradec-7-enoylglycerol + L-serine -> CMP + H+ + phosphatidylserine (ditetradec-7-enoyl, n-C14:1)  (cytosol)
   Genes: Clostridium_saudiense_JCC.RAST.CDS.1886
   MetaNetX MNXR69814

48. Phosphatidylserine decarboxylase (n-C14:1) (PSD141), EC 4.1.1.65
   H+ + phosphatidylserine (ditetradec-7-enoyl, n-C14:1) -> CO2 + phosphatidylethanolamine (ditetradec-7-enoyl, n-C14:1)  (cytosol)
   Genes: Clostridium_saudiense_JCC.RAST.CDS.2828
   MetaNetX MNXR94266

49. Lysophospholipase L1 (2-acylglycerophosphotidate, n-C14:1) (LPLIPAL1A141), EC 3.1.1.5
   1-tetradec-7-enoyl-sn-glycerol 3-phosphate + H2O -> Glycerol 3-phosphate + H+ + tetradecenoate (n-C14:1)  (cytosol)
   Genes: Clostridium_saudiense_JCC.RAST.CDS.952 or Clostridium_saudiense_JCC.RAST.CDS.708
   MetaNetX MNXR69333

50. glycerol-3-phosphate acyltransferase (C16:0) (G3PAT160), EC 2.3.1.15
   Glycerol 3-phosphate + Palmitoyl-ACP (n-C16:0ACP) -> 1-hexadecanoyl-sn-glycerol 3-phosphate + acyl carrier protein  (cytosol)
   Genes: Clostridium_saudiense_JCC.RAST.CDS.1318 and Clostridium_saudiense_JCC.RAST.CDS.156
   MetaNetX MNXR69067

51. palmitoyl-1-acylglycerol-3-phosphate O-acyltransferase (ACOAAGPAT160), EC 2.3.1.51
   1-hexadecanoyl-sn-glycerol 3-phosphate + Palmitoyl-CoA (n-C16:0CoA) -> CoA + 1,2-dihexadecanoyl-sn-glycerol 3-phosphate  (cytosol)
   Genes: Clostridium_saudiense_JCC.RAST.CDS.1879 or Clostridium_saudiense_JCC.RAST.CDS.728 or Clostridium_saudiense_JCC.RAST.CDS.1497
   MetaNetX MNXR94332

52. CDP-diacylglycerol synthetase (n-C16:0) (DASYN160), EC 2.7.7.41
   CTP + H+ + 1,2-dihexadecanoyl-sn-glycerol 3-phosphate -> CDP-1,2-dihexadecanoylglycerol + Diphosphate  (cytosol)
   Genes: Clostridium_saudiense_JCC.RAST.CDS.1203
   MetaNetX MNXR82153

53. Phosphatidylglycerol synthase (n-C16:0) (PGSA160), EC 2.7.8.5
   CDP-1,2-dihexadecanoylglycerol + Glycerol 3-phosphate -> CMP + H+ + Phosphatidylglycerophosphate (dihexadecanoyl, n-C16:0)  (cytosol)
   Genes: Clostridium_saudiense_JCC.RAST.CDS.1948
   MetaNetX MNXR69695

54. Phosphatidylserine syntase (n-C16:0) (PSSA160), EC 2.7.8.8
   CDP-1,2-dihexadecanoylglycerol + L-serine -> CMP + H+ + phosphatidylserine (dihexadecanoyl, n-C16:0)  (cytosol)
   Genes: Clostridium_saudiense_JCC.RAST.CDS.1886
   MetaNetX MNXR69815

55. Phosphatidylserine decarboxylase (n-C16:0) (PSD160), EC 4.1.1.65
   H+ + phosphatidylserine (dihexadecanoyl, n-C16:0) -> CO2 + phosphatidylethanolamine (dihexadecanoyl, n-C16:0)  (cytosol)
   Genes: Clostridium_saudiense_JCC.RAST.CDS.2828
   MetaNetX MNXR69804

56. 1-hexadecanoyl-sn-glycerol 3-phosphate O-acyltransferase (n-C16:0) (AGPAT160), EC 2.3.1.51
   1-hexadecanoyl-sn-glycerol 3-phosphate + Palmitoyl-ACP (n-C16:0ACP) -> acyl carrier protein + 1,2-dihexadecanoyl-sn-glycerol 3-phosphate  (cytosol)
   Genes: Clostridium_saudiense_JCC.RAST.CDS.1497 or Clostridium_saudiense_JCC.RAST.CDS.728 or Clostridium_saudiense_JCC.RAST.CDS.1879
   MetaNetX MNXR81583

57. Lysophospholipase L1 (2-acylglycerophosphotidate, n-C16:0) (LPLIPAL1A160), EC 3.1.1.5
   1-hexadecanoyl-sn-glycerol 3-phosphate + H2O -> Glycerol 3-phosphate + H+ + Hexadecanoate (n-C16:0)  (cytosol)
   Genes: Clostridium_saudiense_JCC.RAST.CDS.952 or Clostridium_saudiense_JCC.RAST.CDS.708
   MetaNetX MNXR69334

58. glycerol-3-phosphate acyltransferase (C16:1) (G3PAT161), EC 2.3.1.15
   Glycerol 3-phosphate + cis-hexadec-9-enoyl-[acyl-carrier protein] (n-C16:1) -> 1-hexadec-9-enoyl-sn-glycerol 3-phosphate + acyl carrier protein  (cytosol)
   Genes: Clostridium_saudiense_JCC.RAST.CDS.156 and Clostridium_saudiense_JCC.RAST.CDS.1318
   MetaNetX MNXR82925

59. 1-hexadec-7-enoyl-sn-glycerol 3-phosphate O-acyltransferase (n-C16:1) (AGPAT161), EC 2.3.1.51
   1-hexadec-9-enoyl-sn-glycerol 3-phosphate + cis-hexadec-9-enoyl-[acyl-carrier protein] (n-C16:1) -> acyl carrier protein + 1,2-dihexadec-9-enoyl-sn-glycerol 3-phosphate  (cytosol)
   Genes: Clostridium_saudiense_JCC.RAST.CDS.728 or Clostridium_saudiense_JCC.RAST.CDS.1879 or Clostridium_saudiense_JCC.RAST.CDS.1497
   MetaNetX MNXR81585

60. CDP-diacylglycerol synthetase (n-C16:1) (DASYN161), EC 2.7.7.41
   CTP + H+ + 1,2-dihexadec-9-enoyl-sn-glycerol 3-phosphate -> CDP-1,2-dihexadec-9-enoylglycerol + Diphosphate  (cytosol)
   Genes: Clostridium_saudiense_JCC.RAST.CDS.1203
   MetaNetX MNXR68652

61. Phosphatidylglycerol synthase (n-C16:1) (PGSA161), EC 2.7.8.5
   CDP-1,2-dihexadec-9-enoylglycerol + Glycerol 3-phosphate -> CMP + H+ + Phosphatidylglycerophosphate (dihexadec-9-enoyl, n-C16:1)  (cytosol)
   Genes: Clostridium_saudiense_JCC.RAST.CDS.1948
   MetaNetX MNXR69697

62. Phosphatidylserine syntase (n-C16:1) (PSSA161), EC 2.7.8.8
   CDP-1,2-dihexadec-9-enoylglycerol + L-serine -> CMP + H+ + phosphatidylserine (dihexadec-9-enoyl, n-C16:1)  (cytosol)
   Genes: Clostridium_saudiense_JCC.RAST.CDS.1886
   MetaNetX MNXR69816

63. Phosphatidylserine decarboxylase (n-C16:1) (PSD161), EC 4.1.1.65
   H+ + phosphatidylserine (dihexadec-9-enoyl, n-C16:1) -> CO2 + phosphatidylethanolamine (dihexadec-9enoyl, n-C16:1)  (cytosol)
   Genes: Clostridium_saudiense_JCC.RAST.CDS.2828
   MetaNetX MNXR84036

64. Lysophospholipase L1 (2-acylglycerophosphotidate, n-C16:1) (LPLIPAL1A161), EC 3.1.1.5
   1-hexadec-9-enoyl-sn-glycerol 3-phosphate + H2O -> Glycerol 3-phosphate + H+ + Hexadecenoate (n-C16:1)  (cytosol)
   Genes: Clostridium_saudiense_JCC.RAST.CDS.952 or Clostridium_saudiense_JCC.RAST.CDS.708
   MetaNetX MNXR80380

65. glycerol-3-phosphate acyltransferase (C18:0) (G3PAT180), EC 2.3.1.15
   Glycerol 3-phosphate + Octadecanoyl-ACP (n-C18:0ACP) -> 1-octadecanoyl-sn-glycerol 3-phosphate + acyl carrier protein  (cytosol)
   Genes: Clostridium_saudiense_JCC.RAST.CDS.1318 and Clostridium_saudiense_JCC.RAST.CDS.156
   MetaNetX MNXR82926

66. 1-octadecanoyl-sn-glycerol 3-phosphate O-acyltransferase (n-C18:0) (AGPAT180), EC 2.3.1.51
   1-octadecanoyl-sn-glycerol 3-phosphate + Octadecanoyl-ACP (n-C18:0ACP) -> acyl carrier protein + 1,2-dioctadecanoyl-sn-glycerol 3-phosphate  (cytosol)
   Genes: Clostridium_saudiense_JCC.RAST.CDS.1879 or Clostridium_saudiense_JCC.RAST.CDS.728 or Clostridium_saudiense_JCC.RAST.CDS.1497
   MetaNetX MNXR81586

67. Lysophospholipase L1 (2-acylglycerophosphotidate, n-C18:0) (LPLIPAL1A180), EC 3.1.1.5
   1-octadecanoyl-sn-glycerol 3-phosphate + H2O -> Glycerol 3-phosphate + H+ + octadecanoate (n-C18:0)  (cytosol)
   Genes: Clostridium_saudiense_JCC.RAST.CDS.952 or Clostridium_saudiense_JCC.RAST.CDS.708
   MetaNetX MNXR69336

68. glycerol-3-phosphate acyltransferase (C18:1) (G3PAT181), EC 2.3.1.15
   Glycerol 3-phosphate + cis-octadec-11-enoyl-[acyl-carrier protein] (n-C18:1) -> 1-octadec-11-enoyl-sn-glycerol 3-phosphate + acyl carrier protein  (cytosol)
   Genes: Clostridium_saudiense_JCC.RAST.CDS.1318 and Clostridium_saudiense_JCC.RAST.CDS.156
   MetaNetX MNXR82928

69. 1-octadec-7-enoyl-sn-glycerol 3-phosphate O-acyltransferase (n-C18:1) (AGPAT181), EC 2.3.1.51
   1-octadec-11-enoyl-sn-glycerol 3-phosphate + cis-octadec-11-enoyl-[acyl-carrier protein] (n-C18:1) -> acyl carrier protein + 1,2-dioctadec-11-enoyl-sn-glycerol 3-phosphate  (cytosol)
   Genes: Clostridium_saudiense_JCC.RAST.CDS.1879 or Clostridium_saudiense_JCC.RAST.CDS.728 or Clostridium_saudiense_JCC.RAST.CDS.1497
   MetaNetX MNXR81588

70. CDP-diacylglycerol synthetase (n-C18:1) (DASYN181), EC 2.7.7.41
   CTP + H+ + 1,2-dioctadec-11-enoyl-sn-glycerol 3-phosphate -> CDP-1,2-dioctadec-11-enoylglycerol + Diphosphate  (cytosol)
   Genes: Clostridium_saudiense_JCC.RAST.CDS.1203
   MetaNetX MNXR68654

71. Phosphatidylglycerol synthase (n-C18:1) (PGSA181), EC 2.7.8.5
   CDP-1,2-dioctadec-11-enoylglycerol + Glycerol 3-phosphate -> CMP + H+ + Phosphatidylglycerophosphate (dioctadec-11-enoyl, n-C18:1)  (cytosol)
   Genes: Clostridium_saudiense_JCC.RAST.CDS.1948
   MetaNetX MNXR69699

72. Phosphatidylserine syntase (n-C18:1) (PSSA181), EC 2.7.8.8
   CDP-1,2-dioctadec-11-enoylglycerol + L-serine -> CMP + H+ + phosphatidylserine (dioctadec-11-enoyl, n-C18:1)  (cytosol)
   Genes: Clostridium_saudiense_JCC.RAST.CDS.1886
   MetaNetX MNXR69818

73. Phosphatidylserine decarboxylase (n-C18:1) (PSD181), EC 4.1.1.65
   H+ + phosphatidylserine (dioctadec-11-enoyl, n-C18:1) -> CO2 + phosphatidylethanolamine (dioctadec-11-enoyl, n-C18:1)  (cytosol)
   Genes: Clostridium_saudiense_JCC.RAST.CDS.2828
   MetaNetX MNXR69807

74. Lysophospholipase L1 (2-acylglycerophosphotidate, n-C18:1) (LPLIPAL1A181), EC 3.1.1.5
   1-octadec-11-enoyl-sn-glycerol 3-phosphate + H2O -> Glycerol 3-phosphate + H+ + octadecenoate (n-C18:1)  (cytosol)
   Genes: Clostridium_saudiense_JCC.RAST.CDS.952 or Clostridium_saudiense_JCC.RAST.CDS.708
   MetaNetX MNXR69337

75. anteisopentadecanoyl-glycerol-3-phosphate O-acyltransferase (G3PATAI15), EC 2.3.1.15
   fa4coa,Anteiso-C15:0 CoA Anteisopentadecanoyl-CoA + Glycerol 3-phosphate + H+ -> 1-anteisopentadecanoyl-sn-glycerol 3-phosphate (12-methyl-tetradecanoyl, anteiso-C15) + CoA  (cytosol)
   Genes: Clostridium_saudiense_JCC.RAST.CDS.156 and Clostridium_saudiense_JCC.RAST.CDS.1318
   MetaNetX MNXR28666

76. anteisopentadecanoyl-1-acylglycerol-3-phosphate O-acyltransferase (ACOAAGPATAI15), EC 2.3.1.51
   1-anteisopentadecanoyl-sn-glycerol 3-phosphate (12-methyl-tetradecanoyl, anteiso-C15) + fa4coa,Anteiso-C15:0 CoA Anteisopentadecanoyl-CoA -> CoA + H+ + 1,2-dianteisopentadecanoyl-sn-glycerol 3-phosphate (12-methyl-tetradecanoyl, anteiso-C15)  (cytosol)
   Genes: Clostridium_saudiense_JCC.RAST.CDS.1497 or Clostridium_saudiense_JCC.RAST.CDS.1879 or Clostridium_saudiense_JCC.RAST.CDS.728
   MetaNetX MNXR28675

77. anteisopentadecanoyl-phosphatidate cytidylyltransferase (DASYNAI15), EC 2.7.7.41
   CTP + H+ + 1,2-dianteisopentadecanoyl-sn-glycerol 3-phosphate (12-methyl-tetradecanoyl, anteiso-C15) -> CDP-1,2-dianteisopentadecanoylglycerol (12-methyl-tetradecanoyl, anteiso-C15) + Diphosphate  (cytosol)
   Genes: Clostridium_saudiense_JCC.RAST.CDS.1203
   MetaNetX MNXR80505

78. anteisopentadecanoyl-CDPdiacylglycerolsn-glycerol-3-phosphate 3-phosphatidyltransferase (PGSAAI15), EC 2.7.8.5
   CDP-1,2-dianteisopentadecanoylglycerol (12-methyl-tetradecanoyl, anteiso-C15) + Glycerol 3-phosphate -> CMP + H+ + Phosphatidylglycerophosphate (12-methyl-tetradecanoyl, anteiso-C15)  (cytosol)
   Genes: Clostridium_saudiense_JCC.RAST.CDS.1948
   MetaNetX MNXR28720

79. anteisopentadecanoyl-CDPdiacylglycerol-serine O-phosphatidyltransferase (PSSAAI15), EC 2.7.8.8
   CDP-1,2-dianteisopentadecanoylglycerol (12-methyl-tetradecanoyl, anteiso-C15) + L-serine -> CMP + H+ + Phosphatidylserine (12-methyl-tetradecanoyl, anteiso-C15)  (cytosol)
   Genes: Clostridium_saudiense_JCC.RAST.CDS.1886
   MetaNetX MNXR28687

80. anteisopentadecanoyl-phosphatidylserine decarboxylase (PSDAI15), EC 4.1.1.65
   H+ + Phosphatidylserine (12-methyl-tetradecanoyl, anteiso-C15) -> CO2 + Phosphatidylethanolamine (12-methyl-tetradecanoyl, anteiso-C15)  (cytosol)
   Genes: Clostridium_saudiense_JCC.RAST.CDS.2828
   MetaNetX MNXR28693

81. anteisoheptadecanoyl-glycerol-3-phosphate O-acyltransferase (G3PATAI17), EC 2.3.1.15
   fa12coa,Anteiso-C17:0 CoA Anteisoheptadecanoyl-CoA + Glycerol 3-phosphate -> 1-anteisoheptadecanoyl-sn-glycerol 3-phosphate (14-methyl-hexadecanoyl, anteiso-C17) + CoA  (cytosol)
   Genes: Clostridium_saudiense_JCC.RAST.CDS.1318 and Clostridium_saudiense_JCC.RAST.CDS.156
   MetaNetX MNXR28663

82. anteisoheptadecanoyl-1-acylglycerol-3-phosphate O-acyltransferase (ACOAAGPATAI17), EC 2.3.1.51
   1-anteisoheptadecanoyl-sn-glycerol 3-phosphate (14-methyl-hexadecanoyl, anteiso-C17) + fa12coa,Anteiso-C17:0 CoA Anteisoheptadecanoyl-CoA -> CoA + 1,2-dianteisoheptadecanoyl-sn-glycerol 3-phosphate (14-methyl-hexadecanoyl, anteiso-C17)  (cytosol)
   Genes: Clostridium_saudiense_JCC.RAST.CDS.728 or Clostridium_saudiense_JCC.RAST.CDS.1879 or Clostridium_saudiense_JCC.RAST.CDS.1497
   MetaNetX MNXR28671

83. anteisoheptadecanoyl-phosphatidate cytidylyltransferase (DASYNAI17), EC 2.7.7.41
   CTP + H+ + 1,2-dianteisoheptadecanoyl-sn-glycerol 3-phosphate (14-methyl-hexadecanoyl, anteiso-C17) -> CDP-1,2-dianteisoheptadecanoylglycerol (14-methyl-hexadecanoyl, anteiso-C17) + Diphosphate  (cytosol)
   Genes: Clostridium_saudiense_JCC.RAST.CDS.1203
   MetaNetX MNXR80502

84. anteisoheptadecanoyl-CDPdiacylglycerolsn-glycerol-3-phosphate 3-phosphatidyltransferase (PGSAAI17), EC 2.7.8.5
   CDP-1,2-dianteisoheptadecanoylglycerol (14-methyl-hexadecanoyl, anteiso-C17) + Glycerol 3-phosphate -> CMP + H+ + Phosphatidylglycerophosphate (14-methyl-hexadecanoyl, anteiso-C17)  (cytosol)
   Genes: Clostridium_saudiense_JCC.RAST.CDS.1948
   MetaNetX MNXR28717

85. anteisoheptadecanoyl-Phosphatidylglycerophosphate phosphohydrolase (PGPPAI17), EC 3.1.3.27
   H2O + Phosphatidylglycerophosphate (14-methyl-hexadecanoyl, anteiso-C17) -> Phosphatidylglycerol (14-methyl-hexadecanoyl, anteiso-C17) + phosphate  (cytosol)
   MetaNetX MNXR28723

86. anteisoheptadecanoyl-CDPdiacylglycerol-serine O-phosphatidyltransferase (PSSAAI17), EC 2.7.8.8
   CDP-1,2-dianteisoheptadecanoylglycerol (14-methyl-hexadecanoyl, anteiso-C17) + L-serine -> CMP + H+ + Phosphatidylserine (14-methyl-hexadecanoyl, anteiso-C17)  (cytosol)
   Genes: Clostridium_saudiense_JCC.RAST.CDS.1886
   MetaNetX MNXR28684

87. anteisoheptadecanoyl-phosphatidylserine decarboxylase (PSDAI17), EC 4.1.1.65
   H+ + Phosphatidylserine (14-methyl-hexadecanoyl, anteiso-C17) -> CO2 + Phosphatidylethanolamine (14-methyl-hexadecanoyl, anteiso-C17)  (cytosol)
   Genes: Clostridium_saudiense_JCC.RAST.CDS.2828
   MetaNetX MNXR28690

88. anteisoheptadecanoyl-phosphatidic acid phosphatase (PAAI17P), EC 3.1.3.4
   H2O + 1,2-dianteisoheptadecanoyl-sn-glycerol 3-phosphate (14-methyl-hexadecanoyl, anteiso-C17) -> 1,2-Dianteisoheptadecanoyl-sn-glycerol + phosphate  (cytosol)
   MetaNetX MNXR28696

89. anteisoheptadecanoyl-UDP-glucosyltransferase (monoglucosyl) (AIHDUDPMG)
   1,2-Dianteisoheptadecanoyl-sn-glycerol + UDPglucose <-> H+ + Monoglucosyl-1,2 dianteisoheptadecanoylglycerol + UDP  (cytosol)
   Genes: Clostridium_saudiense_JCC.RAST.CDS.829 or Clostridium_saudiense_JCC.RAST.CDS.340
   MetaNetX MNXR80529